Protein modification > glycosylation > N-linked glycosylation > dolichol-phosphate-linked oligosaccharide precursor assembly > alpha-1,6 mannosyltransferase (ALG12)
Musa acuminata, MapMan bin assignment (PLAZA 5.0)

Identifier: 18.1.1.4.6
Parent bin: Protein modification > glycosylation > N-linked glycosylation > dolichol-phosphate-linked oligosaccharide precursor assembly

Genes assigned to this bin (1):
- Ma11_g00620
